One subsystem of EMBL GEMs Micromonospora krabiensis DSM 45344, a genome-scale metabolic model of Micromonospora krabiensis DSM 45344: 12 reactions and 6 genes.
The model file names no subsystems; reactions are grouped by the subsystem or pathway that their identifiers have in BiGG, VMH, KEGG or MetaCyc, so a group may be only a fragment of its pathway.

1. Murein D,D-carboxypeptidase (murein5p3p) (periplasm), EC 3.4.16.4
   H2O + Two linked disacharide pentapeptide and tripeptide murein units (uncrosslinked, middle of chain) => D-Alanine + Two linked disacharide tetrapeptide and tripeptide murein units (uncrosslinked, middle of chain)  (periplasm)
   Genes: WP_091591660.1 or WP_091594280.1

2. Murein L,D-carboxypeptidase (murein4p3p) (periplasm), EC 3.4.17.13
   H2O + Two linked disacharide tetrapeptide and tripeptide murein units (uncrosslinked, middle of chain) => D-Alanine + Two linked disacharide tripeptide murein units (uncrosslinked, middle of chain)  (periplasm)

3. Murein polymerizing transglycosylase
   2 Undecaprenyl-diphospho-N-acetylmuramoyl-(N-acetylglucosamine)-L-ala-D-glu-meso-2,6-diaminopimeloyl-D-ala-D-ala [cytosol] => 2 H+ [cytosol] + 2 Undecaprenyl diphosphate [cytosol] + Two linked disacharide pentapeptide murein units (uncrosslinked, middle of chain) [periplasm]
   Genes: WP_091593851.1 or WP_091594217.1 or WP_091596696.1

4. Murein crosslinking transpeptidase 1A:(A2pm->D-ala) (periplasm)
   Two linked disacharide pentapeptide murein units (uncrosslinked, middle of chain) => D-Alanine + Two disacharide linked murein units, pentapeptide crosslinked tetrapeptide (A2pm->D-ala) (middle of chain)  (periplasm)
   Genes: WP_091593690.1

5. Murein D,D-carboxypeptidase (murein5px4p) (periplasm), EC 3.4.16.4
   H2O + Two disacharide linked murein units, pentapeptide crosslinked tetrapeptide (A2pm->D-ala) (middle of chain) => D-Alanine + Two disacharide linked murein units, tetrapeptide corsslinked tetrapeptide (A2pm->D-ala) (middle of chain)  (periplasm)
   Genes: WP_091591660.1 or WP_091594280.1

6. Murein crosslinking transpeptidase 1B:(A2pm->A2pm) (periplasm)
   Two linked disacharide pentapeptide murein units (uncrosslinked, middle of chain) => D-Alanyl-D-alanine + Two disacharide linked murein units, pentapeptide corsslinked tripeptide (A2pm->A2pm) (middle of chain)  (periplasm)
   Genes: WP_091593690.1

7. Murein D,D-carboxypeptidase (murein5p5p) (periplasm), EC 3.4.16.4
   H2O + Two linked disacharide pentapeptide murein units (uncrosslinked, middle of chain) => D-Alanine + Two linked disacharide pentapeptide and tetrapeptide murein units (uncrosslinked, middle of chain)  (periplasm)
   Genes: WP_091591660.1 or WP_091594280.1

8. Murein D,D-carboxypeptidase (murein5p4p) (periplasm), EC 3.4.16.4
   H2O + Two linked disacharide pentapeptide and tetrapeptide murein units (uncrosslinked, middle of chain) => D-Alanine + Two linked disacharide tetrapeptide murein units (uncrosslinked, middle of chain)  (periplasm)
   Genes: WP_091591660.1 or WP_091594280.1

9. Murein L,D-carboxypeptidase (murein4p4p) (periplasm), EC 3.4.17.13
   H2O + Two linked disacharide tetrapeptide murein units (uncrosslinked, middle of chain) => D-Alanine + Two linked disacharide tetrapeptide and tripeptide murein units (uncrosslinked, middle of chain)  (periplasm)

10. Murein polymerizing transglycosylase 2 (three linked units)
   Undecaprenyl-diphospho-N-acetylmuramoyl-(N-acetylglucosamine)-L-ala-D-glu-meso-2,6-diaminopimeloyl-D-ala-D-ala [cytosol] + Two linked disacharide pentapeptide murein units (uncrosslinked, middle of chain) [periplasm] => H+ [cytosol] + Undecaprenyl diphosphate [cytosol] + Three linked disacharide pentapeptide murein units (uncrosslinked, middle of chain) [periplasm]

11. Murein crosslinking transpeptidase 1A:(A2pm->D-ala) (periplasm)
   Three linked disacharide pentapeptide murein units (uncrosslinked, middle of chain) => 2 D-Alanine + Three disacharide linked murein units (pentapeptide crosslinked tetrapeptide (A2pm->D-ala) tetrapeptide corsslinked tetrapeptide (A2pm->D-ala)) (middle of chain)  (periplasm)
   Genes: WP_091593690.1

12. Murein D,D-carboxypeptidase (murein5px4px4p) (periplasm), EC 3.4.16.4
   H2O + Three disacharide linked murein units (pentapeptide crosslinked tetrapeptide (A2pm->D-ala) tetrapeptide corsslinked tetrapeptide (A2pm->D-ala)) (middle of chain) => D-Alanine + Three disacharide linked murein units (tetrapeptide crosslinked tetrapeptide (A2pm->D-ala) & tetrapeptide corsslinked tetrapeptide (A2pm->D-ala)) (middle of chain)  (periplasm)
   Genes: WP_091591660.1 or WP_091594280.1

Subsystem: Murein Biosynthesis